Fatty acid biosynthesis - Vibrio diabolicus
KEGG pathway vdb00061
Organism: Vibrio diabolicus (Prokaryotes > Bacteria > other Gammaproteobacteria > Vibrio)
Derived from the reference map by orthology, which does not show that the pathway is active here.
Class: Metabolism > Lipid metabolism

## Fatty acid biosynthesis, elongation (module M00083, complete in this genome)
Step 1: Acetyl-[acyl-carrier protein] + Malonyl-[acyl-carrier protein] => Acetoacetyl-[acp]. Acetyl-[acyl-carrier protein] + Malonyl-[acyl-carrier protein] <=> Acetoacetyl-[acp] + CO2 + Acyl-carrier protein (R04355, EC 2.3.1.179, 2.3.1.41). Catalysed by 3-oxoacyl-[acyl-carrier-protein] synthase I: AL552_12810, AL552_19550; 3-oxoacyl-[acyl-carrier-protein] synthase II: AL552_12795, AL552_18885.
Step 2: Acetoacetyl-[acp] <=> (3R)-3-Hydroxybutanoyl-[acyl-carrier protein]. (3R)-3-Hydroxybutanoyl-[acyl-carrier protein] + NADP+ <=> Acetoacetyl-[acp] + NADPH + H+ (R04533, EC 1.1.1.100). Catalysed by 3-oxoacyl-[acyl-carrier protein] reductase: fabG (AL552_00060), AL552_04960, fabG (AL552_06025), AL552_12800, AL552_15425, fabG (AL552_18895).
Step 3: (3R)-3-Hydroxybutanoyl-[acyl-carrier protein] <=> But-2-enoyl-[acyl-carrier protein]. (3R)-3-Hydroxybutanoyl-[acyl-carrier protein] <=> But-2-enoyl-[acyl-carrier protein] + H2O (R04428, EC 4.2.1.59). Catalysed by 3-hydroxyacyl-[acyl-carrier protein] dehydratase / trans-2-decenoyl-[acyl-carrier protein] isomerase: AL552_15880; 3-hydroxyacyl-[acyl-carrier-protein] dehydratase: fabZ (AL552_20125).
Step 4: But-2-enoyl-[acyl-carrier protein] <=> Butyryl-[acp]. Butyryl-[acp] + NAD+ <=> But-2-enoyl-[acyl-carrier protein] + NADH + H+ (R04429, EC 1.3.1.9). Catalysed by enoyl-[acyl-carrier protein] reductase / trans-2-enoyl-CoA reductase (NAD+): AL552_07065, AL552_14395.
Step 5: Butyryl-[acp] + Malonyl-[acyl-carrier protein] => 3-Oxohexanoyl-[acp]. Butyryl-[acp] + Malonyl-[acyl-carrier protein] <=> 3-Oxohexanoyl-[acp] + CO2 + Acyl-carrier protein (R04952, EC 2.3.1.179, 2.3.1.41). Catalysed by 3-oxoacyl-[acyl-carrier-protein] synthase I: AL552_12810, AL552_19550; 3-oxoacyl-[acyl-carrier-protein] synthase II: AL552_12795, AL552_18885.
Step 6: 3-Oxohexanoyl-[acp] <=> (3R)-3-Hydroxyhexanoyl-[acyl-carrier protein]. (3R)-3-Hydroxyhexanoyl-[acyl-carrier protein] + NADP+ <=> 3-Oxohexanoyl-[acp] + NADPH + H+ (R04953, EC 1.1.1.100). Catalysed by 3-oxoacyl-[acyl-carrier protein] reductase: fabG, AL552_04960, AL552_12800, AL552_15425.
Step 7: (3R)-3-Hydroxyhexanoyl-[acyl-carrier protein] <=> trans-Hex-2-enoyl-[acp]. (3R)-3-Hydroxyhexanoyl-[acyl-carrier protein] <=> trans-Hex-2-enoyl-[acp] + H2O (R04954, EC 4.2.1.59). Catalysed by 3-hydroxyacyl-[acyl-carrier protein] dehydratase / trans-2-decenoyl-[acyl-carrier protein] isomerase: AL552_15880; 3-hydroxyacyl-[acyl-carrier-protein] dehydratase: fabZ.
Step 8: trans-Hex-2-enoyl-[acp] <=> Hexanoyl-[acp]. Hexanoyl-[acp] + NAD+ <=> trans-Hex-2-enoyl-[acp] + NADH + H+ (R04955, EC 1.3.1.9). Catalysed by enoyl-[acyl-carrier protein] reductase / trans-2-enoyl-CoA reductase (NAD+): AL552_07065, AL552_14395.
Step 9: Hexanoyl-[acp] + Malonyl-[acyl-carrier protein] => 3-Oxooctanoyl-[acp]. Hexanoyl-[acp] + Malonyl-[acyl-carrier protein] <=> 3-Oxooctanoyl-[acp] + CO2 + Acyl-carrier protein (R04957, EC 2.3.1.179, 2.3.1.41). Catalysed by 3-oxoacyl-[acyl-carrier-protein] synthase I: AL552_12810, AL552_19550; 3-oxoacyl-[acyl-carrier-protein] synthase II: AL552_12795, AL552_18885.
Step 10: 3-Oxooctanoyl-[acp] <=> (3R)-3-Hydroxyoctanoyl-[acyl-carrier protein]. (3R)-3-Hydroxyoctanoyl-[acyl-carrier protein] + NADP+ <=> 3-Oxooctanoyl-[acp] + NADPH + H+ (R04536, EC 1.1.1.100). Catalysed by 3-oxoacyl-[acyl-carrier protein] reductase: fabG, AL552_04960, AL552_12800, AL552_15425.
Step 11: (3R)-3-Hydroxyoctanoyl-[acyl-carrier protein] <=> trans-Oct-2-enoyl-[acp]. (3R)-3-Hydroxyoctanoyl-[acyl-carrier protein] <=> trans-Oct-2-enoyl-[acp] + H2O (R04537, EC 4.2.1.59). Catalysed by 3-hydroxyacyl-[acyl-carrier protein] dehydratase / trans-2-decenoyl-[acyl-carrier protein] isomerase: AL552_15880; 3-hydroxyacyl-[acyl-carrier-protein] dehydratase: fabZ.
Step 12: trans-Oct-2-enoyl-[acp] <=> Octanoyl-[acp]. Octanoyl-[acp] + NAD+ <=> trans-Oct-2-enoyl-[acp] + NADH + H+ (R04958, EC 1.3.1.9). Catalysed by enoyl-[acyl-carrier protein] reductase / trans-2-enoyl-CoA reductase (NAD+): AL552_07065, AL552_14395.
Step 13: Octanoyl-[acp] + Malonyl-[acyl-carrier protein] => 3-Oxodecanoyl-[acp]. Octanoyl-[acp] + Malonyl-[acyl-carrier protein] <=> 3-Oxodecanoyl-[acp] + CO2 + Acyl-carrier protein (R04960, EC 2.3.1.179, 2.3.1.41). Catalysed by 3-oxoacyl-[acyl-carrier-protein] synthase I: AL552_12810, AL552_19550; 3-oxoacyl-[acyl-carrier-protein] synthase II: AL552_12795, AL552_18885.
Step 14: 3-Oxodecanoyl-[acp] <=> (3R)-3-Hydroxydecanoyl-[acyl-carrier protein]. (3R)-3-Hydroxydecanoyl-[acyl-carrier protein] + NADP+ <=> 3-Oxodecanoyl-[acp] + NADPH (R04534, EC 1.1.1.100). Catalysed by 3-oxoacyl-[acyl-carrier protein] reductase: fabG, AL552_04960, AL552_12800, AL552_15425.
Step 15: (3R)-3-Hydroxydecanoyl-[acyl-carrier protein] <=> trans-Dec-2-enoyl-[acp]. (3R)-3-Hydroxydecanoyl-[acyl-carrier protein] <=> trans-Dec-2-enoyl-[acp] + H2O (R04535, EC 4.2.1.59). Catalysed by 3-hydroxyacyl-[acyl-carrier protein] dehydratase / trans-2-decenoyl-[acyl-carrier protein] isomerase: AL552_15880; 3-hydroxyacyl-[acyl-carrier-protein] dehydratase: fabZ.
Step 16: trans-Dec-2-enoyl-[acp] <=> Decanoyl-[acp]. Decanoyl-[acp] + NAD+ <=> trans-Dec-2-enoyl-[acp] + NADH + H+ (R04961, EC 1.3.1.9). Catalysed by enoyl-[acyl-carrier protein] reductase / trans-2-enoyl-CoA reductase (NAD+): AL552_07065, AL552_14395.
Step 17: Decanoyl-[acp] + Malonyl-[acyl-carrier protein] => 3-Oxododecanoyl-[acp]. Decanoyl-[acp] + Malonyl-[acyl-carrier protein] <=> 3-Oxododecanoyl-[acp] + CO2 + Acyl-carrier protein (R04963, EC 2.3.1.179, 2.3.1.41). Catalysed by 3-oxoacyl-[acyl-carrier-protein] synthase I: AL552_12810, AL552_19550; 3-oxoacyl-[acyl-carrier-protein] synthase II: AL552_12795, AL552_18885.
Step 18: 3-Oxododecanoyl-[acp] <=> (3R)-3-Hydroxydodecanoyl-[acyl-carrier protein]. (3R)-3-Hydroxydodecanoyl-[acyl-carrier protein] + NADP+ <=> 3-Oxododecanoyl-[acp] + NADPH + H+ (R04964, EC 1.1.1.100). Catalysed by 3-oxoacyl-[acyl-carrier protein] reductase: fabG, AL552_04960, AL552_12800, AL552_15425.
Step 19: (3R)-3-Hydroxydodecanoyl-[acyl-carrier protein] <=> trans-Dodec-2-enoyl-[acp]. (3R)-3-Hydroxydodecanoyl-[acyl-carrier protein] <=> trans-Dodec-2-enoyl-[acp] + H2O (R04965, EC 4.2.1.59). Catalysed by 3-hydroxyacyl-[acyl-carrier protein] dehydratase / trans-2-decenoyl-[acyl-carrier protein] isomerase: AL552_15880; 3-hydroxyacyl-[acyl-carrier-protein] dehydratase: fabZ.
Step 20: trans-Dodec-2-enoyl-[acp] <=> Dodecanoyl-[acyl-carrier protein]. Dodecanoyl-[acyl-carrier protein] + NAD+ <=> trans-Dodec-2-enoyl-[acp] + NADH + H+ (R04724, EC 1.3.1.9). Catalysed by enoyl-[acyl-carrier protein] reductase / trans-2-enoyl-CoA reductase (NAD+): AL552_07065, AL552_14395.
Step 21: Dodecanoyl-[acyl-carrier protein] + Malonyl-[acyl-carrier protein] => 3-Oxotetradecanoyl-[acp]. Dodecanoyl-[acyl-carrier protein] + Malonyl-[acyl-carrier protein] <=> 3-Oxotetradecanoyl-[acp] + CO2 + Acyl-carrier protein (R04726, EC 2.3.1.179, 2.3.1.41). Catalysed by 3-oxoacyl-[acyl-carrier-protein] synthase I: AL552_12810, AL552_19550; 3-oxoacyl-[acyl-carrier-protein] synthase II: AL552_12795, AL552_18885.
Step 22: 3-Oxotetradecanoyl-[acp] <=> (3R)-3-Hydroxytetradecanoyl-[acyl-carrier protein]. (3R)-3-Hydroxytetradecanoyl-[acyl-carrier protein] + NADP+ <=> 3-Oxotetradecanoyl-[acp] + NADPH + H+ (R04566, EC 1.1.1.100). Catalysed by 3-oxoacyl-[acyl-carrier protein] reductase: fabG, AL552_04960, AL552_12800, AL552_15425.
Step 23: (3R)-3-Hydroxytetradecanoyl-[acyl-carrier protein] <=> trans-Tetradec-2-enoyl-[acp]. (3R)-3-Hydroxytetradecanoyl-[acyl-carrier protein] <=> trans-Tetradec-2-enoyl-[acp] + H2O (R04568, EC 4.2.1.59). Catalysed by 3-hydroxyacyl-[acyl-carrier protein] dehydratase / trans-2-decenoyl-[acyl-carrier protein] isomerase: AL552_15880; 3-hydroxyacyl-[acyl-carrier-protein] dehydratase: fabZ.
Step 24: trans-Tetradec-2-enoyl-[acp] <=> Tetradecanoyl-[acp]. Tetradecanoyl-[acp] + NAD+ <=> trans-Tetradec-2-enoyl-[acp] + NADH + H+ (R04966, EC 1.3.1.9). Catalysed by enoyl-[acyl-carrier protein] reductase / trans-2-enoyl-CoA reductase (NAD+): AL552_07065, AL552_14395.
Step 25: Tetradecanoyl-[acp] + Malonyl-[acyl-carrier protein] => 3-Oxohexadecanoyl-[acp]. Tetradecanoyl-[acp] + Malonyl-[acyl-carrier protein] <=> 3-Oxohexadecanoyl-[acp] + CO2 + Acyl-carrier protein (R04968, EC 2.3.1.179, 2.3.1.41). Catalysed by 3-oxoacyl-[acyl-carrier-protein] synthase I: AL552_12810, AL552_19550; 3-oxoacyl-[acyl-carrier-protein] synthase II: AL552_12795, AL552_18885.
Step 26: 3-Oxohexadecanoyl-[acp] <=> (3R)-3-Hydroxypalmitoyl-[acyl-carrier protein]. (3R)-3-Hydroxypalmitoyl-[acyl-carrier protein] + NADP+ <=> 3-Oxohexadecanoyl-[acp] + NADPH + H+ (R04543, EC 1.1.1.100). Catalysed by 3-oxoacyl-[acyl-carrier protein] reductase: fabG, AL552_04960, AL552_12800, AL552_15425.
Step 27: (3R)-3-Hydroxypalmitoyl-[acyl-carrier protein] <=> trans-Hexadec-2-enoyl-[acp]. (3R)-3-Hydroxypalmitoyl-[acyl-carrier protein] <=> trans-Hexadec-2-enoyl-[acp] + H2O (R04544, EC 4.2.1.59). Catalysed by 3-hydroxyacyl-[acyl-carrier protein] dehydratase / trans-2-decenoyl-[acyl-carrier protein] isomerase: AL552_15880; 3-hydroxyacyl-[acyl-carrier-protein] dehydratase: fabZ.
Step 28: trans-Hexadec-2-enoyl-[acp] <=> Hexadecanoyl-[acp]. Hexadecanoyl-[acp] + NAD+ <=> trans-Hexadec-2-enoyl-[acp] + NADH + H+ (R04969, EC 1.3.1.9). Catalysed by enoyl-[acyl-carrier protein] reductase / trans-2-enoyl-CoA reductase (NAD+): AL552_07065, AL552_14395.

## Fatty acid biosynthesis, initiation (module M00082, complete in this genome)
Step 1: Acetyl-CoA <=> Malonyl-CoA. ATP + Acetyl-CoA + HCO3- <=> ADP + Orthophosphate + Malonyl-CoA (R00742, EC 6.4.1.2). Catalysed by acetyl-CoA carboxylase, biotin carboxylase subunit: accC (AL552_23270); acetyl-CoA carboxylase carboxyl transferase subunit alpha: AL552_20100; acetyl-CoA carboxylase carboxyl transferase subunit beta: AL552_19520; acetyl-CoA carboxylase biotin carboxyl carrier protein: AL552_23265.
Step 2: Malonyl-CoA => Malonyl-[acyl-carrier protein]. Malonyl-CoA + Acyl-carrier protein <=> CoA + Malonyl-[acyl-carrier protein] (R01626, EC 2.3.1.39). Catalysed by [acyl-carrier-protein] S-malonyltransferase: fabD (AL552_18900).
Step 3: From the substrate of step 1: Acetyl-CoA => Acetyl-[acyl-carrier protein]. Reaction R01624. No gene is listed for this step.
Step 4: Acetyl-[acyl-carrier protein] + Malonyl-[acyl-carrier protein] => Acetoacetyl-[acp]. Reaction R04355 (AL552_12810, AL552_19550, AL552_12795, AL552_18885), as in step 1 of module M00083.
- Alternative to steps 3-4: Acetyl-CoA + Malonyl-[acyl-carrier protein] => Acetoacetyl-[acp]. Acetyl-CoA + Malonyl-[acyl-carrier protein] <=> Acetoacetyl-[acp] + CoA + CO2 (R10707, EC 2.3.1.180). Catalysed by 3-oxoacyl-[acyl-carrier-protein] synthase III: AL552_07490, AL552_18905, AL552_20235.

## Further reactions
- Hexadecanoic acid => Palmitoyl-CoA. ATP + Hexadecanoic acid + CoA <=> AMP + Palmitoyl-CoA + Diphosphate (R01280, EC 6.2.1.3). Catalysed by long-chain-fatty-acid---CoA ligase: AL552_05835, AL552_18490.
- Acyl-[acyl-carrier protein] + Malonyl-[acyl-carrier protein] => 3-Oxoacyl-[acyl-carrier protein]. Acyl-[acyl-carrier protein] + Malonyl-[acyl-carrier protein] <=> 3-Oxoacyl-[acyl-carrier protein] + CO2 + Acyl-carrier protein (R02768, EC 2.3.1.179, 2.3.1.41). Catalysed by 3-oxoacyl-[acyl-carrier-protein] synthase I: AL552_12810, AL552_19550; 3-oxoacyl-[acyl-carrier-protein] synthase II: AL552_12795, AL552_18885.
- 3-Oxoacyl-[acyl-carrier protein] <=> (3R)-3-Hydroxyacyl-[acyl-carrier protein]. (3R)-3-Hydroxyacyl-[acyl-carrier protein] + NADP+ <=> 3-Oxoacyl-[acyl-carrier protein] + NADPH + H+ (R02767, EC 1.1.1.100). Catalysed by 3-oxoacyl-[acyl-carrier protein] reductase: fabG, AL552_04960, AL552_12800, AL552_15425.
- (3R)-3-Hydroxyacyl-[acyl-carrier protein] <=> trans-2,3-Dehydroacyl-[acyl-carrier protein]. (3R)-3-Hydroxyacyl-[acyl-carrier protein] <=> trans-2,3-Dehydroacyl-[acyl-carrier protein] + H2O (R10208, EC 4.2.1.59). Catalysed by 3-hydroxyacyl-[acyl-carrier protein] dehydratase / trans-2-decenoyl-[acyl-carrier protein] isomerase: AL552_15880; 3-hydroxyacyl-[acyl-carrier-protein] dehydratase: fabZ.
- trans-2,3-Dehydroacyl-[acyl-carrier protein] <=> Acyl-[acyl-carrier protein]. Acyl-[acyl-carrier protein] + NAD+ <=> trans-2,3-Dehydroacyl-[acyl-carrier protein] + NADH + H+ (R01403, EC 1.3.1.9). Catalysed by enoyl-[acyl-carrier protein] reductase / trans-2-enoyl-CoA reductase (NAD+): AL552_07065, AL552_14395.
- Hexadecanoyl-[acp] + Malonyl-[acyl-carrier protein] => 3-Oxostearoyl-[acp]. Hexadecanoyl-[acp] + Malonyl-[acyl-carrier protein] <=> 3-Oxostearoyl-[acp] + Acyl-carrier protein + CO2 (R07762, EC 2.3.1.179, 2.3.1.41). Catalysed by 3-oxoacyl-[acyl-carrier-protein] synthase I: AL552_12810, AL552_19550; 3-oxoacyl-[acyl-carrier-protein] synthase II: AL552_12795, AL552_18885.
- 3-Oxostearoyl-[acp] <=> (3R)-3-Hydroxyoctadecanoyl-[acyl-carrier protein]. 3-Oxostearoyl-[acp] + NADPH + H+ <=> (3R)-3-Hydroxyoctadecanoyl-[acyl-carrier protein] + NADP+ (R07763, EC 1.1.1.100). Catalysed by 3-oxoacyl-[acyl-carrier protein] reductase: fabG, AL552_04960, AL552_12800, AL552_15425.
- (3R)-3-Hydroxyoctadecanoyl-[acyl-carrier protein] <=> (2E)-Octadecenoyl-[acp]. (3R)-3-Hydroxyoctadecanoyl-[acyl-carrier protein] <=> (2E)-Octadecenoyl-[acp] + H2O (R07764, EC 2.3.1.-, 4.2.1.-). Catalysed by 3-hydroxyacyl-[acyl-carrier-protein] dehydratase: fabZ.
- trans-Dec-2-enoyl-[acp] <=> cis-Dec-3-enoyl-[acp] (R07639, EC 5.3.3.14). Catalysed by 3-hydroxyacyl-[acyl-carrier protein] dehydratase / trans-2-decenoyl-[acyl-carrier protein] isomerase: AL552_15880.
- Long-chain fatty acid => Long-chain acyl-CoA. ATP + Long-chain fatty acid + CoA <=> AMP + Diphosphate + Long-chain acyl-CoA (R00390, EC 6.2.1.3). Catalysed by long-chain-fatty-acid---CoA ligase: AL552_05835, AL552_18490.

## Other genes on the map
- AL552_12860: acyl carrier protein [K02078]
- AL552_12865: acyl carrier protein [K02078]
- AL552_18890: acyl carrier protein [K02078]

## Modules complete in this genome
- beta-Oxidation, acyl-CoA synthesis (M00086)
- Fatty acid biosynthesis, initiation (M00082)
- Fatty acid biosynthesis, elongation (M00083)
